Leptin and adiponectin
Danio rerio pathway, WikiPathways WP3934
This pathway was inferred from Mus musculus pathway "Leptin and adiponectin", WP683 revision 71946, with a 100.0% conversion rate.
Classified as: glucose metabolism disease; adiponectin signaling pathway; leptin system pathway

Proposed mechanism by which leptin and adiponectin stimulate fatty acid oxidation. Adapted from fig 1 in Dyck et al..


Proteins on this pathway have targeted assays available via the CPTAC Assay Portal.

Interactions:
- LEP -> lepr
- lepr -> prkaa1:prkab1b:prkag1 complex
- prkaa1:prkab1b:prkag1 complex -| acaca
- adipoqb -> adipor1b
- adipoqb -> adipor2
- adipor1b -> prkaa1:prkab1b:prkag1 complex
- adipor2 -> prkaa1:prkab1b:prkag1 complex
- Acetyl-CoA -> Malonyl-CoA (catalysed by acaca)
- Malonyl-CoA -| cpt1ab [mitochondrion]
- Fatty acid -> Fatty acid [mitochondrion] (catalysed by cpt1ab [mitochondrion]; dashed line)
- Fatty acid [mitochondrion] -> beta-oxidation [mitochondrion]

Genes and proteins (9): adipor1b, prkaa1, prkab1b, adipor2, acaca, prkag1, lepr, cpt1ab, adipoqb

Metabolites: Fatty acid, Acetyl-CoA, Malonyl-CoA

Diagram labels: Mitochondrion
References:
- Dyck DJ et al. (2006) The role of adipokines as regulators of skeletal muscle fatty acid metabolism and insulin sensitivity. Acta Physiol (Oxf). PMID 16497175